Organism: Alkalihalobacillus trypoxylicola. Proteins placed by automatic annotation (unreviewed entries).

Sub-pathway: CoA from (R)-pantothenate
Step 1 of 5: pantothenate kinase (EC 2.7.1.33). Genes: coaA (AZF04_06445, A0A162EEN9), coaX (AZF04_17290, A0A162ENB8)
  (R)-pantothenate + ATP = (R)-4'-phosphopantothenate + ADP + H(+) [RHEA:16373]
Step 3 of 5: phosphopantothenoylcysteine decarboxylase (EC 4.1.1.36); phosphopantothenate--cysteine ligase (CTP) (EC 6.3.2.5). Genes: coaBC (AZF04_02015, A0A162FA51)
  N-[(R)-4-phosphopantothenoyl]-L-cysteine + H(+) = (R)-4'-phosphopantetheine + CO2 [RHEA:16793]
  (R)-4'-phosphopantothenate + L-cysteine + CTP = N-[(R)-4-phosphopantothenoyl]-L-cysteine + CMP + diphosphate + H(+) [RHEA:19397]
Step 4 of 5: pantetheine-phosphate adenylyltransferase (EC 2.7.7.3). Genes: coaD (AZF04_02325, A0A162FB53)
  (R)-4'-phosphopantetheine + ATP + H(+) = 3'-dephospho-CoA + diphosphate [RHEA:19801]
Step 5 of 5: dephospho-CoA kinase (EC 2.7.1.24). Genes: coaE (AZF04_05440, A0A162EBA9)
  3'-dephospho-CoA + ATP = ADP + CoA + H(+) [RHEA:18245]

Pathway: coenzyme A biosynthesis (cofactor biosynthesis) in Alkalihalobacillus trypoxylicola.
